Selenocompound metabolism - Dechloromonas denitrificans
KEGG pathway dden00450
Organism: Dechloromonas denitrificans (Prokaryotes > Bacteria > Betaproteobacteria > Dechloromonas)
Derived from the reference map by orthology, which does not show that the pathway is active here.
Class: Metabolism > Metabolism of other amino acids

Reactions
* L-Selenocysteine => L-Alanine + Hydrogen selenide. L-Selenocysteine + Reduced acceptor <=> Hydrogen selenide + L-Alanine + Acceptor (R03599, EC 4.4.1.16). Catalysed by cysteine desulfurase / selenocysteine lyase: KI615_05625, KI615_10880.
* Hydrogen selenide => Selenophosphoric acid. ATP + Hydrogen selenide + H2O <=> AMP + Selenophosphoric acid + Orthophosphate (R03595, EC 2.7.9.3). Catalysed by selenide, water dikinase: selD (KI615_16210).
* L-Seryl-tRNA(Sec) + Selenophosphoric acid => L-Selenocysteinyl-tRNA(Sec). L-Seryl-tRNA(Sec) + Selenophosphoric acid <=> L-Selenocysteinyl-tRNA(Sec) + Orthophosphate (R08219, EC 2.9.1.1). Catalysed by L-seryl-tRNA(Ser) seleniumtransferase: selA (KI615_20205).
* Selenate => Adenylyl selenate. ATP + Selenate <=> Diphosphate + Adenylyl selenate (R04929, EC 2.7.7.4). Catalysed by sulfate adenylyltransferase subunit 1: KI615_13925; sulfate adenylyltransferase subunit 2: cysD (KI615_13920).
* Se-Methyl-L-selenocysteine => Methaneselenol. Se-Methyl-L-selenocysteine + H2O <=> Pyruvate + Ammonia + Methaneselenol (R09366, EC 4.4.1.1). Catalysed by cystathionine gamma-lyase: KI615_10720.
* L-Selenocysteine => L-Selenocystathionine. O-Phosphorylhomoserine + L-Selenocysteine <=> L-Selenocystathionine + Orthophosphate (R04944, EC 2.5.1.48). Catalysed by cystathionine gamma-synthase: KI615_02115.
* L-Selenocystathionine => Selenohomocysteine. L-Selenocystathionine + H2O <=> Selenohomocysteine + Ammonia + Pyruvate (R04941, EC 4.4.1.13). Catalysed by cysteine-S-conjugate beta-lyase: KI615_21380.
* Selenohomocysteine => L-Selenomethionine. Selenohomocysteine + 5-Methyltetrahydropteroyltri-L-glutamate <=> L-Selenomethionine + Tetrahydropteroyltri-L-glutamate (R09365, EC 2.1.1.13). Catalysed by 5-methyltetrahydrofolate--homocysteine methyltransferase: metH (KI615_00260).
* L-Selenomethionine => Methaneselenol. L-Selenomethionine + H2O <=> Methaneselenol + Ammonia + 2-Oxobutanoate (R04770, EC 4.4.1.1). Catalysed by cystathionine gamma-lyase: KI615_10720.
* L-Selenomethionine => Selenomethionyl-tRNA(Met). ATP + L-Selenomethionine + tRNA(Met) <=> AMP + Diphosphate + Selenomethionyl-tRNA(Met) (R04773, EC 6.1.1.10). Catalysed by methionyl-tRNA synthetase: metG (KI615_18315).
* L-Selenocysteine => L-Selenocystathionine. O-Succinyl-L-homoserine + L-Selenocysteine <=> L-Selenocystathionine + Succinate (R04946, EC 2.5.1.48). Catalysed by cystathionine gamma-synthase: KI615_02115.
* Selenite => Hydrogen selenide. Hydrogen selenide + 3 NADP+ + 3 H2O <=> Selenite + 3 NADPH + 5 H+ (R03596, EC 1.8.1.9). Catalysed by thioredoxin reductase (NADPH): trxB (KI615_14620).
* Methylselenic acid => Methaneselenol. 2 NADPH + 2 H+ + Methylselenic acid <=> 2 NADP+ + 2 H2O + Methaneselenol (R09372, EC 1.8.1.9). Catalysed by thioredoxin reductase (NADPH): trxB.
